ecModel (Yeast-Species-GEMs, ec_Kluyveromyces_marxianus_GEM): Glycerolipid metabolism (part 2 of 5)
Organism: Kluyveromyces marxianus
572 reactions and 29 genes.

- triglyceride (1-18:0, 2-16:1, 3-18:1) + 1-acylglycerophosphocholine (16:0) -> diglyceride (1-18:0, 2-16:1) + phosphatidylcholine (1-16:0, 2-18:1) in the endoplasmic reticulum membrane. PC (1-16:0, 2-18:1) diacylglycerol (1-18:0, 2-16:1) acyltransferase, ER membrane (reversible) (EC 2.3.1.158), encoded by LRO1 [W0TG07_KLUMD].
- diglyceride (1-18:0, 2-16:1) + phosphatidylcholine (1-16:0, 2-16:1) -> triglyceride (1-18:0, 2-16:1, 3-16:1) + 1-acylglycerophosphocholine (16:0) in the endoplasmic reticulum membrane. PC (1-16:0, 2-16:1) diacylglycerol (1-18:0, 2-16:1) acyltransferase, ER membrane (EC 2.3.1.158), encoded by LRO1 [W0TG07_KLUMD].
- triglyceride (1-18:0, 2-16:1, 3-16:1) + 1-acylglycerophosphocholine (18:0) -> diglyceride (1-18:0, 2-16:1) + phosphatidylcholine (1-18:0, 2-16:1) in the endoplasmic reticulum membrane. PC (1-18:0, 2-16:1) diacylglycerol (1-18:0, 2-16:1) acyltransferase, ER membrane (reversible) (EC 2.3.1.158), encoded by LRO1 [W0TG07_KLUMD].
- diglyceride (1-18:0, 2-16:1) + phosphatidylcholine (1-16:1, 2-16:1) -> triglyceride (1-18:0, 2-16:1, 3-16:1) + 1-acylglycerophosphocholine (16:1) in the endoplasmic reticulum membrane. PC (1-16:1, 2-16:1) diacylglycerol (1-18:0, 2-16:1) acyltransferase, ER membrane (EC 2.3.1.158), encoded by LRO1 [W0TG07_KLUMD].
- triglyceride (1-18:0, 2-16:1, 3-16:1) + 1-acylglycerophosphocholine (18:1) -> diglyceride (1-18:0, 2-16:1) + phosphatidylcholine (1-18:1, 2-16:1) in the endoplasmic reticulum membrane. PC (1-18:1, 2-16:1) diacylglycerol (1-18:0, 2-16:1) acyltransferase, ER membrane (reversible) (EC 2.3.1.158), encoded by LRO1 [W0TG07_KLUMD].
- diglyceride (1-18:0, 2-16:1) + phosphatidylcholine (1-18:0, 2-16:1) -> triglyceride (1-18:0, 2-16:1, 3-16:1) + 1-acylglycerophosphocholine (18:0) in the endoplasmic reticulum membrane. PC (1-18:0, 2-16:1) diacylglycerol (1-18:0, 2-16:1) acyltransferase, ER membrane (EC 2.3.1.158), encoded by LRO1 [W0TG07_KLUMD].
- triglyceride (1-18:0, 2-16:1, 3-18:1) + 1-acylglycerophosphocholine (18:0) -> diglyceride (1-18:0, 2-16:1) + phosphatidylcholine (1-18:0, 2-18:1) in the endoplasmic reticulum membrane. PC (1-18:0, 2-18:1) diacylglycerol (1-18:0, 2-16:1) acyltransferase, ER membrane (reversible) (EC 2.3.1.158), encoded by LRO1 [W0TG07_KLUMD].
- diglyceride (1-18:0, 2-16:1) + phosphatidylcholine (1-18:1, 2-16:1) -> triglyceride (1-18:0, 2-16:1, 3-16:1) + 1-acylglycerophosphocholine (18:1) in the endoplasmic reticulum membrane. PC (1-18:1, 2-16:1) diacylglycerol (1-18:0, 2-16:1) acyltransferase, ER membrane (EC 2.3.1.158), encoded by LRO1 [W0TG07_KLUMD].
- triglyceride (1-18:0, 2-16:1, 3-18:1) + 1-acylglycerophosphocholine (18:1) -> diglyceride (1-18:0, 2-16:1) + phosphatidylcholine (1-18:1, 2-18:1) in the endoplasmic reticulum membrane. PC (1-18:1, 2-18:1) diacylglycerol (1-18:0, 2-16:1) acyltransferase, ER membrane (reversible) (EC 2.3.1.158), encoded by LRO1 [W0TG07_KLUMD].
- diglyceride (1-18:0, 2-16:1) + phosphatidylcholine (1-16:0, 2-18:1) -> triglyceride (1-18:0, 2-16:1, 3-18:1) + 1-acylglycerophosphocholine (16:0) in the endoplasmic reticulum membrane. PC (1-16:0, 2-18:1) diacylglycerol (1-18:0, 2-16:1) acyltransferase, ER membrane (EC 2.3.1.158), encoded by LRO1 [W0TG07_KLUMD].
- triglyceride (1-18:0, 2-16:1, 3-18:1) + 1-acylglycerophosphocholine (16:1) -> diglyceride (1-18:0, 2-16:1) + phosphatidylcholine (1-16:1, 2-18:1) in the endoplasmic reticulum membrane. PC (1-16:1, 2-18:1) diacylglycerol (1-18:0, 2-16:1) acyltransferase, ER membrane (reversible) (EC 2.3.1.158), encoded by LRO1 [W0TG07_KLUMD].
- diglyceride (1-18:0, 2-16:1) + phosphatidylcholine (1-16:1, 2-18:1) -> triglyceride (1-18:0, 2-16:1, 3-18:1) + 1-acylglycerophosphocholine (16:1) in the endoplasmic reticulum membrane. PC (1-16:1, 2-18:1) diacylglycerol (1-18:0, 2-16:1) acyltransferase, ER membrane (EC 2.3.1.158), encoded by LRO1 [W0TG07_KLUMD].
- triglyceride (1-18:1, 2-16:1, 3-16:1) + 1-acylglycerophosphocholine (16:1) -> diglyceride (1-18:1, 2-16:1) + phosphatidylcholine (1-16:1, 2-16:1) in the endoplasmic reticulum membrane. PC (1-16:1, 2-16:1) diacylglycerol (1-18:1, 2-16:1) acyltransferase, ER membrane (reversible) (EC 2.3.1.158), encoded by LRO1 [W0TG07_KLUMD].
- palmitoyl-CoA + diglyceride (1-18:1, 2-16:1) -> coenzyme A + triglyceride (1-18:1, 2-16:1, 3-16:0) in the endoplasmic reticulum membrane. diacylglycerol acyltransferase (1-18:1, 2-16:1, 3-16:0), ER membrane (EC 2.3.1.20, 2.3.1.22, 2.3.1.26), encoded by ARE1 [YCR048W] or ARE2 [W0T8N7_KLUMD] or DGA1 [W0T776_KLUMD].
- palmitoleoyl-CoA(4-) + diglyceride (1-18:1, 2-16:1) -> coenzyme A + triglyceride (1-18:1, 2-16:1, 3-16:1) in the endoplasmic reticulum membrane. diacylglycerol acyltransferase (1-18:1, 2-16:1, 3-16:1), ER membrane (EC 2.3.1.20, 2.3.1.22, 2.3.1.26), encoded by ARE1 [YCR048W] or ARE2 [W0T8N7_KLUMD] or DGA1 [W0T776_KLUMD].
- triglyceride (1-18:1, 2-16:1, 3-16:1) + 1-acylglycerophosphoethanolamine (16:0) -> diglyceride (1-18:1, 2-16:1) + phosphatidylethanolamine (1-16:0, 2-16:1) in the endoplasmic reticulum membrane. PE (1-16:0, 2-16:1) diacylglycerol (1-18:1, 2-16:1) acyltransferase, ER membrane (reversible) (EC 2.3.1.158), encoded by LRO1 [W0TG07_KLUMD].
- stearoyl-CoA + diglyceride (1-18:1, 2-16:1) -> coenzyme A + triglyceride (1-18:1, 2-16:1, 3-18:0) in the endoplasmic reticulum membrane. diacylglycerol acyltransferase (1-18:1, 2-16:1, 3-18:0), ER membrane (EC 2.3.1.20, 2.3.1.22, 2.3.1.26), encoded by ARE1 [YCR048W] or ARE2 [W0T8N7_KLUMD] or DGA1 [W0T776_KLUMD].
- oleoyl-CoA + diglyceride (1-18:1, 2-16:1) -> coenzyme A + triglyceride (1-18:1, 2-16:1, 3-18:1) in the endoplasmic reticulum membrane. diacylglycerol acyltransferase (1-18:1, 2-16:1, 3-18:1), ER membrane (EC 2.3.1.20, 2.3.1.22, 2.3.1.26), encoded by ARE1 [YCR048W] or ARE2 [W0T8N7_KLUMD] or DGA1 [W0T776_KLUMD].
- triglyceride (1-18:1, 2-16:1, 3-18:1) + 1-acylglycerophosphoethanolamine (16:0) -> diglyceride (1-18:1, 2-16:1) + phosphatidylethanolamine (1-16:0, 2-18:1) in the endoplasmic reticulum membrane. PE (1-16:0, 2-18:1) diacylglycerol (1-18:1, 2-16:1) acyltransferase, ER membrane (reversible) (EC 2.3.1.158), encoded by LRO1 [W0TG07_KLUMD].
- diglyceride (1-18:1, 2-16:1) + phosphatidylethanolamine (1-16:0, 2-16:1) -> triglyceride (1-18:1, 2-16:1, 3-16:1) + 1-acylglycerophosphoethanolamine (16:0) in the endoplasmic reticulum membrane. PE (1-16:0, 2-16:1) diacylglycerol (1-18:1, 2-16:1) acyltransferase, ER membrane (EC 2.3.1.158), encoded by LRO1 [W0TG07_KLUMD].
- triglyceride (1-18:1, 2-16:1, 3-16:1) + 1-acylglycerophosphoethanolamine (16:1) -> diglyceride (1-18:1, 2-16:1) + phosphatidylethanolamine (1-16:1, 2-16:1) in the endoplasmic reticulum membrane. PE (1-16:1, 2-16:1) diacylglycerol (1-18:1, 2-16:1) acyltransferase, ER membrane (reversible) (EC 2.3.1.158), encoded by LRO1 [W0TG07_KLUMD].
- diglyceride (1-18:1, 2-16:1) + phosphatidylethanolamine (1-16:1, 2-16:1) -> triglyceride (1-18:1, 2-16:1, 3-16:1) + 1-acylglycerophosphoethanolamine (16:1) in the endoplasmic reticulum membrane. PE (1-16:1, 2-16:1) diacylglycerol (1-18:1, 2-16:1) acyltransferase, ER membrane (EC 2.3.1.158), encoded by LRO1 [W0TG07_KLUMD].
- triglyceride (1-18:1, 2-16:1, 3-16:1) + 1-acylglycerophosphoethanolamine (18:0) -> diglyceride (1-18:1, 2-16:1) + phosphatidylethanolamine (1-18:0, 2-16:1) in the endoplasmic reticulum membrane. PE (1-18:0, 2-16:1) diacylglycerol (1-18:1, 2-16:1) acyltransferase, ER membrane (reversible) (EC 2.3.1.158), encoded by LRO1 [W0TG07_KLUMD].
- diglyceride (1-18:1, 2-16:1) + phosphatidylethanolamine (1-18:0, 2-16:1) -> triglyceride (1-18:1, 2-16:1, 3-16:1) + 1-acylglycerophosphoethanolamine (18:0) in the endoplasmic reticulum membrane. PE (1-18:0, 2-16:1) diacylglycerol (1-18:1, 2-16:1) acyltransferase, ER membrane (EC 2.3.1.158), encoded by LRO1 [W0TG07_KLUMD].
- triglyceride (1-18:1, 2-16:1, 3-16:1) + 1-acylglycerophosphoethanolamine (18:1) -> diglyceride (1-18:1, 2-16:1) + phosphatidylethanolamine (1-18:1, 2-16:1) in the endoplasmic reticulum membrane. PE (1-18:1, 2-16:1) diacylglycerol (1-18:1, 2-16:1) acyltransferase, ER membrane (reversible) (EC 2.3.1.158), encoded by LRO1 [W0TG07_KLUMD].
- diglyceride (1-18:1, 2-16:1) + phosphatidylethanolamine (1-18:1, 2-16:1) -> triglyceride (1-18:1, 2-16:1, 3-16:1) + 1-acylglycerophosphoethanolamine (18:1) in the endoplasmic reticulum membrane. PE (1-18:1, 2-16:1) diacylglycerol (1-18:1, 2-16:1) acyltransferase, ER membrane (EC 2.3.1.158), encoded by LRO1 [W0TG07_KLUMD].
- triglyceride (1-18:1, 2-16:1, 3-16:1) + 1-acylglycerophosphocholine (16:0) -> diglyceride (1-18:1, 2-16:1) + phosphatidylcholine (1-16:0, 2-16:1) in the endoplasmic reticulum membrane. PC (1-16:0, 2-16:1) diacylglycerol (1-18:1, 2-16:1) acyltransferase, ER membrane (reversible) (EC 2.3.1.158), encoded by LRO1 [W0TG07_KLUMD].
- diglyceride (1-18:1, 2-16:1) + phosphatidylethanolamine (1-16:0, 2-18:1) -> triglyceride (1-18:1, 2-16:1, 3-18:1) + 1-acylglycerophosphoethanolamine (16:0) in the endoplasmic reticulum membrane. PE (1-16:0, 2-18:1) diacylglycerol (1-18:1, 2-16:1) acyltransferase, ER membrane (EC 2.3.1.158), encoded by LRO1 [W0TG07_KLUMD].
- triglyceride (1-18:1, 2-16:1, 3-18:1) + 1-acylglycerophosphoethanolamine (16:1) -> diglyceride (1-18:1, 2-16:1) + phosphatidylethanolamine (1-16:1, 2-18:1) in the endoplasmic reticulum membrane. PE (1-16:1, 2-18:1) diacylglycerol (1-18:1, 2-16:1) acyltransferase, ER membrane (reversible) (EC 2.3.1.158), encoded by LRO1 [W0TG07_KLUMD].
- diglyceride (1-18:1, 2-16:1) + phosphatidylethanolamine (1-16:1, 2-18:1) -> triglyceride (1-18:1, 2-16:1, 3-18:1) + 1-acylglycerophosphoethanolamine (16:1) in the endoplasmic reticulum membrane. PE (1-16:1, 2-18:1) diacylglycerol (1-18:1, 2-16:1) acyltransferase, ER membrane (EC 2.3.1.158), encoded by LRO1 [W0TG07_KLUMD].
- triglyceride (1-18:1, 2-16:1, 3-18:1) + 1-acylglycerophosphoethanolamine (18:0) -> diglyceride (1-18:1, 2-16:1) + phosphatidylethanolamine (1-18:0, 2-18:1) in the endoplasmic reticulum membrane. PE (1-18:0, 2-18:1) diacylglycerol (1-18:1, 2-16:1) acyltransferase, ER membrane (reversible) (EC 2.3.1.158), encoded by LRO1 [W0TG07_KLUMD].
- diglyceride (1-18:1, 2-16:1) + phosphatidylethanolamine (1-18:0, 2-18:1) -> triglyceride (1-18:1, 2-16:1, 3-18:1) + 1-acylglycerophosphoethanolamine (18:0) in the endoplasmic reticulum membrane. PE (1-18:0, 2-18:1) diacylglycerol (1-18:1, 2-16:1) acyltransferase, ER membrane (EC 2.3.1.158), encoded by LRO1 [W0TG07_KLUMD].
- triglyceride (1-18:1, 2-16:1, 3-18:1) + 1-acylglycerophosphoethanolamine (18:1) -> diglyceride (1-18:1, 2-16:1) + phosphatidylethanolamine (1-18:1, 2-18:1) in the endoplasmic reticulum membrane. PE (1-18:1, 2-18:1) diacylglycerol (1-18:1, 2-16:1) acyltransferase, ER membrane (reversible) (EC 2.3.1.158), encoded by LRO1 [W0TG07_KLUMD].
- diglyceride (1-18:1, 2-16:1) + phosphatidylethanolamine (1-18:1, 2-18:1) -> triglyceride (1-18:1, 2-16:1, 3-18:1) + 1-acylglycerophosphoethanolamine (18:1) in the endoplasmic reticulum membrane. PE (1-18:1, 2-18:1) diacylglycerol (1-18:1, 2-16:1) acyltransferase, ER membrane (EC 2.3.1.158), encoded by LRO1 [W0TG07_KLUMD].
- triglyceride (1-18:1, 2-16:1, 3-18:1) + 1-acylglycerophosphocholine (16:0) -> diglyceride (1-18:1, 2-16:1) + phosphatidylcholine (1-16:0, 2-18:1) in the endoplasmic reticulum membrane. PC (1-16:0, 2-18:1) diacylglycerol (1-18:1, 2-16:1) acyltransferase, ER membrane (reversible) (EC 2.3.1.158), encoded by LRO1 [W0TG07_KLUMD].
- diglyceride (1-18:1, 2-16:1) + phosphatidylcholine (1-16:0, 2-16:1) -> triglyceride (1-18:1, 2-16:1, 3-16:1) + 1-acylglycerophosphocholine (16:0) in the endoplasmic reticulum membrane. PC (1-16:0, 2-16:1) diacylglycerol (1-18:1, 2-16:1) acyltransferase, ER membrane (EC 2.3.1.158), encoded by LRO1 [W0TG07_KLUMD].
- triglyceride (1-18:1, 2-16:1, 3-16:1) + 1-acylglycerophosphocholine (18:0) -> diglyceride (1-18:1, 2-16:1) + phosphatidylcholine (1-18:0, 2-16:1) in the endoplasmic reticulum membrane. PC (1-18:0, 2-16:1) diacylglycerol (1-18:1, 2-16:1) acyltransferase, ER membrane (reversible) (EC 2.3.1.158), encoded by LRO1 [W0TG07_KLUMD].
- diglyceride (1-18:1, 2-16:1) + phosphatidylcholine (1-16:1, 2-16:1) -> triglyceride (1-18:1, 2-16:1, 3-16:1) + 1-acylglycerophosphocholine (16:1) in the endoplasmic reticulum membrane. PC (1-16:1, 2-16:1) diacylglycerol (1-18:1, 2-16:1) acyltransferase, ER membrane (EC 2.3.1.158), encoded by LRO1 [W0TG07_KLUMD].
- triglyceride (1-18:1, 2-16:1, 3-16:1) + 1-acylglycerophosphocholine (18:1) -> diglyceride (1-18:1, 2-16:1) + phosphatidylcholine (1-18:1, 2-16:1) in the endoplasmic reticulum membrane. PC (1-18:1, 2-16:1) diacylglycerol (1-18:1, 2-16:1) acyltransferase, ER membrane (reversible) (EC 2.3.1.158), encoded by LRO1 [W0TG07_KLUMD].
- diglyceride (1-18:1, 2-16:1) + phosphatidylcholine (1-18:0, 2-16:1) -> triglyceride (1-18:1, 2-16:1, 3-16:1) + 1-acylglycerophosphocholine (18:0) in the endoplasmic reticulum membrane. PC (1-18:0, 2-16:1) diacylglycerol (1-18:1, 2-16:1) acyltransferase, ER membrane (EC 2.3.1.158), encoded by LRO1 [W0TG07_KLUMD].
- triglyceride (1-18:1, 2-16:1, 3-18:1) + 1-acylglycerophosphocholine (18:0) -> diglyceride (1-18:1, 2-16:1) + phosphatidylcholine (1-18:0, 2-18:1) in the endoplasmic reticulum membrane. PC (1-18:0, 2-18:1) diacylglycerol (1-18:1, 2-16:1) acyltransferase, ER membrane (reversible) (EC 2.3.1.158), encoded by LRO1 [W0TG07_KLUMD].
- diglyceride (1-18:1, 2-16:1) + phosphatidylcholine (1-18:1, 2-16:1) -> triglyceride (1-18:1, 2-16:1, 3-16:1) + 1-acylglycerophosphocholine (18:1) in the endoplasmic reticulum membrane. PC (1-18:1, 2-16:1) diacylglycerol (1-18:1, 2-16:1) acyltransferase, ER membrane (EC 2.3.1.158), encoded by LRO1 [W0TG07_KLUMD].
- triglyceride (1-18:1, 2-16:1, 3-18:1) + 1-acylglycerophosphocholine (18:1) -> diglyceride (1-18:1, 2-16:1) + phosphatidylcholine (1-18:1, 2-18:1) in the endoplasmic reticulum membrane. PC (1-18:1, 2-18:1) diacylglycerol (1-18:1, 2-16:1) acyltransferase, ER membrane (reversible) (EC 2.3.1.158), encoded by LRO1 [W0TG07_KLUMD].
- diglyceride (1-18:1, 2-16:1) + phosphatidylcholine (1-16:0, 2-18:1) -> triglyceride (1-18:1, 2-16:1, 3-18:1) + 1-acylglycerophosphocholine (16:0) in the endoplasmic reticulum membrane. PC (1-16:0, 2-18:1) diacylglycerol (1-18:1, 2-16:1) acyltransferase, ER membrane (EC 2.3.1.158), encoded by LRO1 [W0TG07_KLUMD].
- triglyceride (1-18:1, 2-16:1, 3-18:1) + 1-acylglycerophosphocholine (16:1) -> diglyceride (1-18:1, 2-16:1) + phosphatidylcholine (1-16:1, 2-18:1) in the endoplasmic reticulum membrane. PC (1-16:1, 2-18:1) diacylglycerol (1-18:1, 2-16:1) acyltransferase, ER membrane (reversible) (EC 2.3.1.158), encoded by LRO1 [W0TG07_KLUMD].
- diglyceride (1-18:1, 2-16:1) + phosphatidylcholine (1-16:1, 2-18:1) -> triglyceride (1-18:1, 2-16:1, 3-18:1) + 1-acylglycerophosphocholine (16:1) in the endoplasmic reticulum membrane. PC (1-16:1, 2-18:1) diacylglycerol (1-18:1, 2-16:1) acyltransferase, ER membrane (EC 2.3.1.158), encoded by LRO1 [W0TG07_KLUMD].
- triglyceride (1-16:0, 2-18:1, 3-16:1) + 1-acylglycerophosphocholine (16:1) -> diglyceride (1-16:0, 2-18:1) + phosphatidylcholine (1-16:1, 2-16:1) in the endoplasmic reticulum membrane. PC (1-16:1, 2-16:1) diacylglycerol (1-16:0, 2-18:1) acyltransferase, ER membrane (reversible) (EC 2.3.1.158), encoded by LRO1 [W0TG07_KLUMD].
- palmitoyl-CoA + diglyceride (1-16:0, 2-18:1) -> coenzyme A + triglyceride (1-16:0, 2-18:1, 3-16:0) in the endoplasmic reticulum membrane. diacylglycerol acyltransferase (1-16:0, 2-18:1, 3-16:0), ER membrane (EC 2.3.1.20, 2.3.1.22, 2.3.1.26), encoded by ARE1 [YCR048W] or ARE2 [W0T8N7_KLUMD] or DGA1 [W0T776_KLUMD].
- palmitoleoyl-CoA(4-) + diglyceride (1-16:0, 2-18:1) -> coenzyme A + triglyceride (1-16:0, 2-18:1, 3-16:1) in the endoplasmic reticulum membrane. diacylglycerol acyltransferase (1-16:0, 2-18:1, 3-16:1), ER membrane (EC 2.3.1.20, 2.3.1.22, 2.3.1.26), encoded by ARE1 [YCR048W] or ARE2 [W0T8N7_KLUMD] or DGA1 [W0T776_KLUMD].
- triglyceride (1-16:0, 2-18:1, 3-16:1) + 1-acylglycerophosphoethanolamine (16:0) -> diglyceride (1-16:0, 2-18:1) + phosphatidylethanolamine (1-16:0, 2-16:1) in the endoplasmic reticulum membrane. PE (1-16:0, 2-16:1) diacylglycerol (1-16:0, 2-18:1) acyltransferase, ER membrane (reversible) (EC 2.3.1.158), encoded by LRO1 [W0TG07_KLUMD].
- stearoyl-CoA + diglyceride (1-16:0, 2-18:1) -> coenzyme A + triglyceride (1-16:0, 2-18:1, 3-18:0) in the endoplasmic reticulum membrane. diacylglycerol acyltransferase (1-16:0, 2-18:1, 3-18:0), ER membrane (EC 2.3.1.20, 2.3.1.22, 2.3.1.26), encoded by ARE1 [YCR048W] or ARE2 [W0T8N7_KLUMD] or DGA1 [W0T776_KLUMD].
- oleoyl-CoA + diglyceride (1-16:0, 2-18:1) -> coenzyme A + triglyceride (1-16:0, 2-18:1, 3-18:1) in the endoplasmic reticulum membrane. diacylglycerol acyltransferase (1-16:0, 2-18:1, 3-18:1), ER membrane (EC 2.3.1.20, 2.3.1.22, 2.3.1.26), encoded by ARE1 [YCR048W] or ARE2 [W0T8N7_KLUMD] or DGA1 [W0T776_KLUMD].
- triglyceride (1-16:0, 2-18:1, 3-18:1) + 1-acylglycerophosphoethanolamine (16:0) -> diglyceride (1-16:0, 2-18:1) + phosphatidylethanolamine (1-16:0, 2-18:1) in the endoplasmic reticulum membrane. PE (1-16:0, 2-18:1) diacylglycerol (1-16:0, 2-18:1) acyltransferase, ER membrane (reversible) (EC 2.3.1.158), encoded by LRO1 [W0TG07_KLUMD].
- diglyceride (1-16:0, 2-18:1) + phosphatidylethanolamine (1-16:0, 2-16:1) -> triglyceride (1-16:0, 2-18:1, 3-16:1) + 1-acylglycerophosphoethanolamine (16:0) in the endoplasmic reticulum membrane. PE (1-16:0, 2-16:1) diacylglycerol (1-16:0, 2-18:1) acyltransferase, ER membrane (EC 2.3.1.158), encoded by LRO1 [W0TG07_KLUMD].
- triglyceride (1-16:0, 2-18:1, 3-16:1) + 1-acylglycerophosphoethanolamine (16:1) -> diglyceride (1-16:0, 2-18:1) + phosphatidylethanolamine (1-16:1, 2-16:1) in the endoplasmic reticulum membrane. PE (1-16:1, 2-16:1) diacylglycerol (1-16:0, 2-18:1) acyltransferase, ER membrane (reversible) (EC 2.3.1.158), encoded by LRO1 [W0TG07_KLUMD].
- diglyceride (1-16:0, 2-18:1) + phosphatidylethanolamine (1-16:1, 2-16:1) -> triglyceride (1-16:0, 2-18:1, 3-16:1) + 1-acylglycerophosphoethanolamine (16:1) in the endoplasmic reticulum membrane. PE (1-16:1, 2-16:1) diacylglycerol (1-16:0, 2-18:1) acyltransferase, ER membrane (EC 2.3.1.158), encoded by LRO1 [W0TG07_KLUMD].
- triglyceride (1-16:0, 2-18:1, 3-16:1) + 1-acylglycerophosphoethanolamine (18:0) -> diglyceride (1-16:0, 2-18:1) + phosphatidylethanolamine (1-18:0, 2-16:1) in the endoplasmic reticulum membrane. PE (1-18:0, 2-16:1) diacylglycerol (1-16:0, 2-18:1) acyltransferase, ER membrane (reversible) (EC 2.3.1.158), encoded by LRO1 [W0TG07_KLUMD].
- diglyceride (1-16:0, 2-18:1) + phosphatidylethanolamine (1-18:0, 2-16:1) -> triglyceride (1-16:0, 2-18:1, 3-16:1) + 1-acylglycerophosphoethanolamine (18:0) in the endoplasmic reticulum membrane. PE (1-18:0, 2-16:1) diacylglycerol (1-16:0, 2-18:1) acyltransferase, ER membrane (EC 2.3.1.158), encoded by LRO1 [W0TG07_KLUMD].
- triglyceride (1-16:0, 2-18:1, 3-16:1) + 1-acylglycerophosphoethanolamine (18:1) -> diglyceride (1-16:0, 2-18:1) + phosphatidylethanolamine (1-18:1, 2-16:1) in the endoplasmic reticulum membrane. PE (1-18:1, 2-16:1) diacylglycerol (1-16:0, 2-18:1) acyltransferase, ER membrane (reversible) (EC 2.3.1.158), encoded by LRO1 [W0TG07_KLUMD].
- diglyceride (1-16:0, 2-18:1) + phosphatidylethanolamine (1-18:1, 2-16:1) -> triglyceride (1-16:0, 2-18:1, 3-16:1) + 1-acylglycerophosphoethanolamine (18:1) in the endoplasmic reticulum membrane. PE (1-18:1, 2-16:1) diacylglycerol (1-16:0, 2-18:1) acyltransferase, ER membrane (EC 2.3.1.158), encoded by LRO1 [W0TG07_KLUMD].
- triglyceride (1-16:0, 2-18:1, 3-16:1) + 1-acylglycerophosphocholine (16:0) -> diglyceride (1-16:0, 2-18:1) + phosphatidylcholine (1-16:0, 2-16:1) in the endoplasmic reticulum membrane. PC (1-16:0, 2-16:1) diacylglycerol (1-16:0, 2-18:1) acyltransferase, ER membrane (reversible) (EC 2.3.1.158), encoded by LRO1 [W0TG07_KLUMD].
- diglyceride (1-16:0, 2-18:1) + phosphatidylethanolamine (1-16:0, 2-18:1) -> triglyceride (1-16:0, 2-18:1, 3-18:1) + 1-acylglycerophosphoethanolamine (16:0) in the endoplasmic reticulum membrane. PE (1-16:0, 2-18:1) diacylglycerol (1-16:0, 2-18:1) acyltransferase, ER membrane (EC 2.3.1.158), encoded by LRO1 [W0TG07_KLUMD].
- triglyceride (1-16:0, 2-18:1, 3-18:1) + 1-acylglycerophosphoethanolamine (16:1) -> diglyceride (1-16:0, 2-18:1) + phosphatidylethanolamine (1-16:1, 2-18:1) in the endoplasmic reticulum membrane. PE (1-16:1, 2-18:1) diacylglycerol (1-16:0, 2-18:1) acyltransferase, ER membrane (reversible) (EC 2.3.1.158), encoded by LRO1 [W0TG07_KLUMD].
- diglyceride (1-16:0, 2-18:1) + phosphatidylethanolamine (1-16:1, 2-18:1) -> triglyceride (1-16:0, 2-18:1, 3-18:1) + 1-acylglycerophosphoethanolamine (16:1) in the endoplasmic reticulum membrane. PE (1-16:1, 2-18:1) diacylglycerol (1-16:0, 2-18:1) acyltransferase, ER membrane (EC 2.3.1.158), encoded by LRO1 [W0TG07_KLUMD].
- triglyceride (1-16:0, 2-18:1, 3-18:1) + 1-acylglycerophosphoethanolamine (18:0) -> diglyceride (1-16:0, 2-18:1) + phosphatidylethanolamine (1-18:0, 2-18:1) in the endoplasmic reticulum membrane. PE (1-18:0, 2-18:1) diacylglycerol (1-16:0, 2-18:1) acyltransferase, ER membrane (reversible) (EC 2.3.1.158), encoded by LRO1 [W0TG07_KLUMD].
- diglyceride (1-16:0, 2-18:1) + phosphatidylethanolamine (1-18:0, 2-18:1) -> triglyceride (1-16:0, 2-18:1, 3-18:1) + 1-acylglycerophosphoethanolamine (18:0) in the endoplasmic reticulum membrane. PE (1-18:0, 2-18:1) diacylglycerol (1-16:0, 2-18:1) acyltransferase, ER membrane (EC 2.3.1.158), encoded by LRO1 [W0TG07_KLUMD].
- triglyceride (1-16:0, 2-18:1, 3-18:1) + 1-acylglycerophosphoethanolamine (18:1) -> diglyceride (1-16:0, 2-18:1) + phosphatidylethanolamine (1-18:1, 2-18:1) in the endoplasmic reticulum membrane. PE (1-18:1, 2-18:1) diacylglycerol (1-16:0, 2-18:1) acyltransferase, ER membrane (reversible) (EC 2.3.1.158), encoded by LRO1 [W0TG07_KLUMD].
- diglyceride (1-16:0, 2-18:1) + phosphatidylethanolamine (1-18:1, 2-18:1) -> triglyceride (1-16:0, 2-18:1, 3-18:1) + 1-acylglycerophosphoethanolamine (18:1) in the endoplasmic reticulum membrane. PE (1-18:1, 2-18:1) diacylglycerol (1-16:0, 2-18:1) acyltransferase, ER membrane (EC 2.3.1.158), encoded by LRO1 [W0TG07_KLUMD].
- triglyceride (1-16:0, 2-18:1, 3-18:1) + 1-acylglycerophosphocholine (16:0) -> diglyceride (1-16:0, 2-18:1) + phosphatidylcholine (1-16:0, 2-18:1) in the endoplasmic reticulum membrane. PC (1-16:0, 2-18:1) diacylglycerol (1-16:0, 2-18:1) acyltransferase, ER membrane (reversible) (EC 2.3.1.158), encoded by LRO1 [W0TG07_KLUMD].
- diglyceride (1-16:0, 2-18:1) + phosphatidylcholine (1-16:0, 2-16:1) -> triglyceride (1-16:0, 2-18:1, 3-16:1) + 1-acylglycerophosphocholine (16:0) in the endoplasmic reticulum membrane. PC (1-16:0, 2-16:1) diacylglycerol (1-16:0, 2-18:1) acyltransferase, ER membrane (EC 2.3.1.158), encoded by LRO1 [W0TG07_KLUMD].
- triglyceride (1-16:0, 2-18:1, 3-16:1) + 1-acylglycerophosphocholine (18:0) -> diglyceride (1-16:0, 2-18:1) + phosphatidylcholine (1-18:0, 2-16:1) in the endoplasmic reticulum membrane. PC (1-18:0, 2-16:1) diacylglycerol (1-16:0, 2-18:1) acyltransferase, ER membrane (reversible) (EC 2.3.1.158), encoded by LRO1 [W0TG07_KLUMD].
- diglyceride (1-16:0, 2-18:1) + phosphatidylcholine (1-16:1, 2-16:1) -> triglyceride (1-16:0, 2-18:1, 3-16:1) + 1-acylglycerophosphocholine (16:1) in the endoplasmic reticulum membrane. PC (1-16:1, 2-16:1) diacylglycerol (1-16:0, 2-18:1) acyltransferase, ER membrane (EC 2.3.1.158), encoded by LRO1 [W0TG07_KLUMD].
- triglyceride (1-16:0, 2-18:1, 3-16:1) + 1-acylglycerophosphocholine (18:1) -> diglyceride (1-16:0, 2-18:1) + phosphatidylcholine (1-18:1, 2-16:1) in the endoplasmic reticulum membrane. PC (1-18:1, 2-16:1) diacylglycerol (1-16:0, 2-18:1) acyltransferase, ER membrane (reversible) (EC 2.3.1.158), encoded by LRO1 [W0TG07_KLUMD].
- diglyceride (1-16:0, 2-18:1) + phosphatidylcholine (1-18:0, 2-16:1) -> triglyceride (1-16:0, 2-18:1, 3-16:1) + 1-acylglycerophosphocholine (18:0) in the endoplasmic reticulum membrane. PC (1-18:0, 2-16:1) diacylglycerol (1-16:0, 2-18:1) acyltransferase, ER membrane (EC 2.3.1.158), encoded by LRO1 [W0TG07_KLUMD].
- triglyceride (1-16:0, 2-18:1, 3-18:1) + 1-acylglycerophosphocholine (18:0) -> diglyceride (1-16:0, 2-18:1) + phosphatidylcholine (1-18:0, 2-18:1) in the endoplasmic reticulum membrane. PC (1-18:0, 2-18:1) diacylglycerol (1-16:0, 2-18:1) acyltransferase, ER membrane (reversible) (EC 2.3.1.158), encoded by LRO1 [W0TG07_KLUMD].
- diglyceride (1-16:0, 2-18:1) + phosphatidylcholine (1-18:1, 2-16:1) -> triglyceride (1-16:0, 2-18:1, 3-16:1) + 1-acylglycerophosphocholine (18:1) in the endoplasmic reticulum membrane. PC (1-18:1, 2-16:1) diacylglycerol (1-16:0, 2-18:1) acyltransferase, ER membrane (EC 2.3.1.158), encoded by LRO1 [W0TG07_KLUMD].
- triglyceride (1-16:0, 2-18:1, 3-18:1) + 1-acylglycerophosphocholine (18:1) -> diglyceride (1-16:0, 2-18:1) + phosphatidylcholine (1-18:1, 2-18:1) in the endoplasmic reticulum membrane. PC (1-18:1, 2-18:1) diacylglycerol (1-16:0, 2-18:1) acyltransferase, ER membrane (reversible) (EC 2.3.1.158), encoded by LRO1 [W0TG07_KLUMD].
- diglyceride (1-16:0, 2-18:1) + phosphatidylcholine (1-16:0, 2-18:1) -> triglyceride (1-16:0, 2-18:1, 3-18:1) + 1-acylglycerophosphocholine (16:0) in the endoplasmic reticulum membrane. PC (1-16:0, 2-18:1) diacylglycerol (1-16:0, 2-18:1) acyltransferase, ER membrane (EC 2.3.1.158), encoded by LRO1 [W0TG07_KLUMD].
- triglyceride (1-16:0, 2-18:1, 3-18:1) + 1-acylglycerophosphocholine (16:1) -> diglyceride (1-16:0, 2-18:1) + phosphatidylcholine (1-16:1, 2-18:1) in the endoplasmic reticulum membrane. PC (1-16:1, 2-18:1) diacylglycerol (1-16:0, 2-18:1) acyltransferase, ER membrane (reversible) (EC 2.3.1.158), encoded by LRO1 [W0TG07_KLUMD].
- diglyceride (1-16:0, 2-18:1) + phosphatidylcholine (1-16:1, 2-18:1) -> triglyceride (1-16:0, 2-18:1, 3-18:1) + 1-acylglycerophosphocholine (16:1) in the endoplasmic reticulum membrane. PC (1-16:1, 2-18:1) diacylglycerol (1-16:0, 2-18:1) acyltransferase, ER membrane (EC 2.3.1.158), encoded by LRO1 [W0TG07_KLUMD].
- triglyceride (1-16:1, 2-18:1, 3-16:1) + 1-acylglycerophosphocholine (16:1) -> diglyceride (1-16:1, 2-18:1) + phosphatidylcholine (1-16:1, 2-16:1) in the endoplasmic reticulum membrane. PC (1-16:1, 2-16:1) diacylglycerol (1-16:1, 2-18:1) acyltransferase, ER membrane (reversible) (EC 2.3.1.158), encoded by LRO1 [W0TG07_KLUMD].
- palmitoyl-CoA + diglyceride (1-16:1, 2-18:1) -> coenzyme A + triglyceride (1-16:1, 2-18:1, 3-16:0) in the endoplasmic reticulum membrane. diacylglycerol acyltransferase (1-16:1, 2-18:1, 3-16:0), ER membrane (EC 2.3.1.20, 2.3.1.22, 2.3.1.26), encoded by ARE1 [YCR048W] or ARE2 [W0T8N7_KLUMD] or DGA1 [W0T776_KLUMD].
- palmitoleoyl-CoA(4-) + diglyceride (1-16:1, 2-18:1) -> coenzyme A + triglyceride (1-16:1, 2-18:1, 3-16:1) in the endoplasmic reticulum membrane. diacylglycerol acyltransferase (1-16:1, 2-18:1, 3-16:1), ER membrane (EC 2.3.1.20, 2.3.1.22, 2.3.1.26), encoded by ARE1 [YCR048W] or ARE2 [W0T8N7_KLUMD] or DGA1 [W0T776_KLUMD].
- triglyceride (1-16:1, 2-18:1, 3-16:1) + 1-acylglycerophosphoethanolamine (16:0) -> diglyceride (1-16:1, 2-18:1) + phosphatidylethanolamine (1-16:0, 2-16:1) in the endoplasmic reticulum membrane. PE (1-16:0, 2-16:1) diacylglycerol (1-16:1, 2-18:1) acyltransferase, ER membrane (reversible) (EC 2.3.1.158), encoded by LRO1 [W0TG07_KLUMD].
- stearoyl-CoA + diglyceride (1-16:1, 2-18:1) -> coenzyme A + triglyceride (1-16:1, 2-18:1, 3-18:0) in the endoplasmic reticulum membrane. diacylglycerol acyltransferase (1-16:1, 2-18:1, 3-18:0), ER membrane (EC 2.3.1.20, 2.3.1.22, 2.3.1.26), encoded by ARE1 [YCR048W] or ARE2 [W0T8N7_KLUMD] or DGA1 [W0T776_KLUMD].
- oleoyl-CoA + diglyceride (1-16:1, 2-18:1) -> coenzyme A + triglyceride (1-16:1, 2-18:1, 3-18:1) in the endoplasmic reticulum membrane. diacylglycerol acyltransferase (1-16:1, 2-18:1, 3-18:1), ER membrane (EC 2.3.1.20, 2.3.1.22, 2.3.1.26), encoded by ARE1 [YCR048W] or ARE2 [W0T8N7_KLUMD] or DGA1 [W0T776_KLUMD].
- triglyceride (1-16:1, 2-18:1, 3-18:1) + 1-acylglycerophosphoethanolamine (16:0) -> diglyceride (1-16:1, 2-18:1) + phosphatidylethanolamine (1-16:0, 2-18:1) in the endoplasmic reticulum membrane. PE (1-16:0, 2-18:1) diacylglycerol (1-16:1, 2-18:1) acyltransferase, ER membrane (reversible) (EC 2.3.1.158), encoded by LRO1 [W0TG07_KLUMD].
- diglyceride (1-16:1, 2-18:1) + phosphatidylethanolamine (1-16:0, 2-16:1) -> triglyceride (1-16:1, 2-18:1, 3-16:1) + 1-acylglycerophosphoethanolamine (16:0) in the endoplasmic reticulum membrane. PE (1-16:0, 2-16:1) diacylglycerol (1-16:1, 2-18:1) acyltransferase, ER membrane (EC 2.3.1.158), encoded by LRO1 [W0TG07_KLUMD].
- triglyceride (1-16:1, 2-18:1, 3-16:1) + 1-acylglycerophosphoethanolamine (16:1) -> diglyceride (1-16:1, 2-18:1) + phosphatidylethanolamine (1-16:1, 2-16:1) in the endoplasmic reticulum membrane. PE (1-16:1, 2-16:1) diacylglycerol (1-16:1, 2-18:1) acyltransferase, ER membrane (reversible) (EC 2.3.1.158), encoded by LRO1 [W0TG07_KLUMD].
- diglyceride (1-16:1, 2-18:1) + phosphatidylethanolamine (1-16:1, 2-16:1) -> triglyceride (1-16:1, 2-18:1, 3-16:1) + 1-acylglycerophosphoethanolamine (16:1) in the endoplasmic reticulum membrane. PE (1-16:1, 2-16:1) diacylglycerol (1-16:1, 2-18:1) acyltransferase, ER membrane (EC 2.3.1.158), encoded by LRO1 [W0TG07_KLUMD].
- triglyceride (1-16:1, 2-18:1, 3-16:1) + 1-acylglycerophosphoethanolamine (18:0) -> diglyceride (1-16:1, 2-18:1) + phosphatidylethanolamine (1-18:0, 2-16:1) in the endoplasmic reticulum membrane. PE (1-18:0, 2-16:1) diacylglycerol (1-16:1, 2-18:1) acyltransferase, ER membrane (reversible) (EC 2.3.1.158), encoded by LRO1 [W0TG07_KLUMD].
- diglyceride (1-16:1, 2-18:1) + phosphatidylethanolamine (1-18:0, 2-16:1) -> triglyceride (1-16:1, 2-18:1, 3-16:1) + 1-acylglycerophosphoethanolamine (18:0) in the endoplasmic reticulum membrane. PE (1-18:0, 2-16:1) diacylglycerol (1-16:1, 2-18:1) acyltransferase, ER membrane (EC 2.3.1.158), encoded by LRO1 [W0TG07_KLUMD].
- triglyceride (1-16:1, 2-18:1, 3-16:1) + 1-acylglycerophosphoethanolamine (18:1) -> diglyceride (1-16:1, 2-18:1) + phosphatidylethanolamine (1-18:1, 2-16:1) in the endoplasmic reticulum membrane. PE (1-18:1, 2-16:1) diacylglycerol (1-16:1, 2-18:1) acyltransferase, ER membrane (reversible) (EC 2.3.1.158), encoded by LRO1 [W0TG07_KLUMD].
- diglyceride (1-16:1, 2-18:1) + phosphatidylethanolamine (1-18:1, 2-16:1) -> triglyceride (1-16:1, 2-18:1, 3-16:1) + 1-acylglycerophosphoethanolamine (18:1) in the endoplasmic reticulum membrane. PE (1-18:1, 2-16:1) diacylglycerol (1-16:1, 2-18:1) acyltransferase, ER membrane (EC 2.3.1.158), encoded by LRO1 [W0TG07_KLUMD].
- triglyceride (1-16:1, 2-18:1, 3-16:1) + 1-acylglycerophosphocholine (16:0) -> diglyceride (1-16:1, 2-18:1) + phosphatidylcholine (1-16:0, 2-16:1) in the endoplasmic reticulum membrane. PC (1-16:0, 2-16:1) diacylglycerol (1-16:1, 2-18:1) acyltransferase, ER membrane (reversible) (EC 2.3.1.158), encoded by LRO1 [W0TG07_KLUMD].
- diglyceride (1-16:1, 2-18:1) + phosphatidylethanolamine (1-16:0, 2-18:1) -> triglyceride (1-16:1, 2-18:1, 3-18:1) + 1-acylglycerophosphoethanolamine (16:0) in the endoplasmic reticulum membrane. PE (1-16:0, 2-18:1) diacylglycerol (1-16:1, 2-18:1) acyltransferase, ER membrane (EC 2.3.1.158), encoded by LRO1 [W0TG07_KLUMD].
- triglyceride (1-16:1, 2-18:1, 3-18:1) + 1-acylglycerophosphoethanolamine (16:1) -> diglyceride (1-16:1, 2-18:1) + phosphatidylethanolamine (1-16:1, 2-18:1) in the endoplasmic reticulum membrane. PE (1-16:1, 2-18:1) diacylglycerol (1-16:1, 2-18:1) acyltransferase, ER membrane (reversible) (EC 2.3.1.158), encoded by LRO1 [W0TG07_KLUMD].
- diglyceride (1-16:1, 2-18:1) + phosphatidylethanolamine (1-16:1, 2-18:1) -> triglyceride (1-16:1, 2-18:1, 3-18:1) + 1-acylglycerophosphoethanolamine (16:1) in the endoplasmic reticulum membrane. PE (1-16:1, 2-18:1) diacylglycerol (1-16:1, 2-18:1) acyltransferase, ER membrane (EC 2.3.1.158), encoded by LRO1 [W0TG07_KLUMD].
- triglyceride (1-16:1, 2-18:1, 3-18:1) + 1-acylglycerophosphoethanolamine (18:0) -> diglyceride (1-16:1, 2-18:1) + phosphatidylethanolamine (1-18:0, 2-18:1) in the endoplasmic reticulum membrane. PE (1-18:0, 2-18:1) diacylglycerol (1-16:1, 2-18:1) acyltransferase, ER membrane (reversible) (EC 2.3.1.158), encoded by LRO1 [W0TG07_KLUMD].
- diglyceride (1-16:1, 2-18:1) + phosphatidylethanolamine (1-18:0, 2-18:1) -> triglyceride (1-16:1, 2-18:1, 3-18:1) + 1-acylglycerophosphoethanolamine (18:0) in the endoplasmic reticulum membrane. PE (1-18:0, 2-18:1) diacylglycerol (1-16:1, 2-18:1) acyltransferase, ER membrane (EC 2.3.1.158), encoded by LRO1 [W0TG07_KLUMD].
- triglyceride (1-16:1, 2-18:1, 3-18:1) + 1-acylglycerophosphoethanolamine (18:1) -> diglyceride (1-16:1, 2-18:1) + phosphatidylethanolamine (1-18:1, 2-18:1) in the endoplasmic reticulum membrane. PE (1-18:1, 2-18:1) diacylglycerol (1-16:1, 2-18:1) acyltransferase, ER membrane (reversible) (EC 2.3.1.158), encoded by LRO1 [W0TG07_KLUMD].